# Protein modification > phosphorylation > CAMK protein kinase superfamily > protein kinase (CDPK)

Organism: Oryza sativa ssp. indica
Source: MapMan bin assignment (PLAZA 5.0)

Genes assigned to this bin (27):
- OsR498G0101565900.01
- OsR498G0102178300.01
- OsR498G0102270900.01
- OsR498G0202882700.01
- OsR498G0204551100.01
- OsR498G0205053100.01
- OsR498G0305164700.01
- OsR498G0306829300.01
- OsR498G0307176900.01
- OsR498G0307178600.01
- OsR498G0307247900.01
- OsR498G0409166900.01
- OsR498G0511008400.01
- OsR498G0511090200.01
- OsR498G0511422000.01
- OsR498G0713566200.01
- OsR498G0714087400.01
- OsR498G0714421000.01
- OsR498G0714598000.01
- OsR498G0816552000.01
- OsR498G0917793800.01
- OsR498G1019112100.01
- OsR498G1119382300.01
- OsR498G1220892900.01
- OsR498G1221021400.01
- OsR498G1221156900.01
- OsR498G1221633300.01

Identifier: 18.4.5.4
Parent bin: Protein modification > phosphorylation > CAMK protein kinase superfamily
